# Protein translocation > endoplasmic reticulum > co-translational insertion system > SRP (signal recognition particle) complex

Organism: Lotus japonicus
Source: MapMan bin assignment (PLAZA 5.0)

Protein translocation > endoplasmic reticulum > co-translational insertion system > SRP (signal recognition particle) complex > component SRP19 (1):
Lj4g0016109

Protein translocation > endoplasmic reticulum > co-translational insertion system > SRP (signal recognition particle) complex > component SRP72 (1):
- Lj4g0007172

Protein translocation > endoplasmic reticulum > co-translational insertion system > SRP (signal recognition particle) complex > component SRP9 (1):
- Lj5g0027817

Protein translocation > endoplasmic reticulum > co-translational insertion system > SRP (signal recognition particle) complex > component SRP14 (2):
- Lj3g0018936
- LjContig00312_ERROPOS870357g0002022

Protein translocation > endoplasmic reticulum > co-translational insertion system > SRP (signal recognition particle) complex > component SRP54 (3):
- Lj3g0022067
- Lj3g0007364
- Lj4g0008915

Protein translocation > endoplasmic reticulum > co-translational insertion system > SRP (signal recognition particle) complex > component SRP68 (1):
Lj4g0026438

Identifier: 23.3.1.1
Parent bin: Protein translocation > endoplasmic reticulum > co-translational insertion system
Child terms with annotated genes: Protein translocation > endoplasmic reticulum > co-translational insertion system > SRP (signal recognition particle) complex > component SRP19 (1); Protein translocation > endoplasmic reticulum > co-translational insertion system > SRP (signal recognition particle) complex > component SRP72 (1); Protein translocation > endoplasmic reticulum > co-translational insertion system > SRP (signal recognition particle) complex > component SRP9 (1); Protein translocation > endoplasmic reticulum > co-translational insertion system > SRP (signal recognition particle) complex > component SRP14 (2); Protein translocation > endoplasmic reticulum > co-translational insertion system > SRP (signal recognition particle) complex > component SRP54 (3); Protein translocation > endoplasmic reticulum > co-translational insertion system > SRP (signal recognition particle) complex > component SRP68 (1)
